Benzoate degradation in unclassified Clostridiales 5 (metagenomic species pangenome msp_0452)
Subsystem of Gut microbiome atlas model msp_0452, a genome-scale metabolic model of unclassified Clostridiales 5 (metagenomic species pangenome msp_0452). It holds 9 reactions.
The model file names no subsystems; reactions are grouped by the subsystem or pathway that their identifiers have in BiGG, VMH, KEGG or MetaCyc, so a group may be only a fragment of its pathway.

1. 4-hydroxybenzoate,NADH:oxygen oxidoreductase (3-hydroxylating) (rxn00962), EC 1.14.13.2, 1.14.13.33
   NADPH + O2 + H+ + 4-Hydroxybenzoate → H2O + NADP + Protocatechuate  (cytosol)

2. Protocatechuate:oxygen 3,4-oxidoreductase (decyclizing) (rxn01192), EC 1.13.11.3
   O2 + Protocatechuate → 2 H+ + 3-Carboxy-cis,cis-muconate  (cytosol)

3. 2-Carboxy-2,5-dihydro-5-oxofuran-2-acetate lyase (decyclizing) (rxn02369), EC 5.5.1.2
   4-Carboxymuconolactone ⇌ H+ + 3-Carboxy-cis,cis-muconate  (cytosol)

4. 2-hydroxymuconic semi-aldehyde (rxn01896), EC 3.7.1.9
   H2O + 2-Hydroxymuconic semialdehyde → Formate + H+ + Oxopent-4-enoate  (cytosol)

5. 4-Carboxymuconolactone carboxy-lyase (rxn02483), EC 4.1.1.44
   H+ + 4-Carboxymuconolactone ⇌ CO2 + 3-oxoadipate-enol-lactone  (cytosol)

6. 4-Carboxymethylbut-3-en-4-olide enol-lactonohydrolase (rxn02144), EC 3.1.1.24
   H2O + 3-oxoadipate-enol-lactone → H+ + 3-Oxoadipate  (cytosol)

7. Succinyl-CoA:3-oxoadipate CoA-transferase (rxn02143), EC 2.8.3.6
   Succinyl-CoA + 3-Oxoadipate ⇌ Succinate + 3-Oxoadipyl-CoA  (cytosol)

8. 2-Hydroxy-4-oxobutane-1,2,4-tricarboxylate 2,3-hydro-lyase (rxn03089), EC 4.2.1.83
   4-Carboxy-4-hydroxy-2-oxoadipate ⇌ H2O + 4-Oxalomesaconate  (cytosol)

9. rxn03864, EC 1.1.1.-
   NADH + H+ + 2-Oxocyclohexane-1-carbonyl-CoA → NAD + 2-Hydroxycyclohexane-1-carboxyl-CoA  (cytosol)